# Pentose phosphate pathway - Caldinitratiruptor microaerophilus
KEGG pathway cmic00030
Organism: Caldinitratiruptor microaerophilus (Prokaryotes > Bacteria > Clostridia > Caldinitratiruptor)
Projected from a reference pathway through KEGG orthologs, so not all of it need apply to this organism.
Class: Metabolism > Carbohydrate metabolism

Pentose phosphate pathway, non-oxidative phase, fructose-6P => ribose-5P (module M00007, complete in this genome):
1. D-Fructose 6-phosphate + D-Glyceraldehyde 3-phosphate <=> D-Erythrose 4-phosphate + D-Xylulose 5-phosphate (R01067, EC 2.2.1.1). Catalysed by transketolase: caldi_27920, caldi_27930.
2. D-Erythrose 4-phosphate + D-Fructose 6-phosphate <=> Sedoheptulose 7-phosphate + D-Glyceraldehyde 3-phosphate. Sedoheptulose 7-phosphate + D-Glyceraldehyde 3-phosphate <=> D-Erythrose 4-phosphate + D-Fructose 6-phosphate (R08575, EC 2.2.1.2). Catalysed by transaldolase: tal (caldi_28790).
3. Sedoheptulose 7-phosphate + D-Glyceraldehyde 3-phosphate <=> D-Ribose 5-phosphate + D-Xylulose 5-phosphate (R01641, EC 2.2.1.1). Catalysed by transketolase: caldi_27920, caldi_27930.
4. D-Xylulose 5-phosphate <=> D-Ribulose 5-phosphate. D-Ribulose 5-phosphate <=> D-Xylulose 5-phosphate (R01529, EC 5.1.3.1). Catalysed by ribulose-phosphate 3-epimerase: rpe (caldi_17400).
5. D-Ribulose 5-phosphate <=> D-Ribose 5-phosphate. D-Ribose 5-phosphate <=> D-Ribulose 5-phosphate (R01056, EC 5.3.1.6). Catalysed by ribose 5-phosphate isomerase B: caldi_28680.

Pentose phosphate pathway (Pentose phosphate cycle) (module M00004, partly present):
1. beta-D-Glucose 6-phosphate => D-Glucono-1,5-lactone 6-phosphate. beta-D-Glucose 6-phosphate + NADP+ <=> D-Glucono-1,5-lactone 6-phosphate + NADPH + H+ (R02736, EC 1.1.1.363, 1.1.1.49). Catalysed by glucose-6-phosphate 1-dehydrogenase: zwf (caldi_12610). Alternatively: beta-D-Glucose 6-phosphate + NAD+ <=> D-Glucono-1,5-lactone 6-phosphate + NADH + H+ (R10907, EC 1.1.1.363). Catalysed by glucose-6-phosphate 1-dehydrogenase: zwf.
2. D-Glucono-1,5-lactone 6-phosphate => 6-Phospho-D-gluconate. Reaction R02035. No gene is listed for this step.
3. 6-Phospho-D-gluconate => D-Ribulose 5-phosphate. 6-Phospho-D-gluconate + NADP+ <=> D-Ribulose 5-phosphate + CO2 + NADPH + H+ (R01528, EC 1.1.1.44). Catalysed by 6-phosphogluconate dehydrogenase: caldi_02280, caldi_12600. Alternatively: 6-Phospho-D-gluconate + NAD+ <=> D-Ribulose 5-phosphate + CO2 + NADH + H+ (R10221, EC 1.1.1.343). Catalysed by 6-phosphogluconate dehydrogenase: caldi_02280, caldi_12600.
4. D-Ribulose 5-phosphate <=> D-Xylulose 5-phosphate. Reaction R01529 (rpe), as in step 4 of module M00007.
5. From the product of step 3: D-Ribulose 5-phosphate <=> D-Ribose 5-phosphate. Reaction R01056 (caldi_28680), as in step 5 of module M00007.
6. D-Ribose 5-phosphate + D-Xylulose 5-phosphate <=> Sedoheptulose 7-phosphate + D-Glyceraldehyde 3-phosphate. Reaction R01641 (caldi_27920, caldi_27930), as in step 3 of module M00007.
7. Sedoheptulose 7-phosphate + D-Glyceraldehyde 3-phosphate <=> D-Erythrose 4-phosphate + D-Fructose 6-phosphate. Reaction R08575 (tal), as in step 2 of module M00007.
8. D-Erythrose 4-phosphate + D-Xylulose 5-phosphate <=> D-Fructose 6-phosphate + D-Glyceraldehyde 3-phosphate. Reaction R01067 (caldi_27920, caldi_27930), as in step 1 of module M00007.
9. D-Fructose 6-phosphate <=> alpha-D-Glucose 6-phosphate. alpha-D-Glucose 6-phosphate <=> D-Fructose 6-phosphate (R13199, EC 5.3.1.9). Catalysed by glucose-6-phosphate isomerase, archaeal: caldi_27610.
10. alpha-D-Glucose 6-phosphate <=> beta-D-Glucose 6-phosphate (R02739, EC 5.3.1.9). Catalysed by glucose-6-phosphate isomerase, archaeal: caldi_27610.

Formaldehyde assimilation, ribulose monophosphate pathway (module M00345, partly present):
1. D-Ribulose 5-phosphate + Formaldehyde <=> D-arabino-Hex-3-ulose 6-phosphate. Reaction R05338. No gene is listed for this step.
2. D-arabino-Hex-3-ulose 6-phosphate <=> D-Fructose 6-phosphate. Reaction R05339. No gene is listed for this step.
3. D-Fructose 6-phosphate => D-Fructose 1,6-bisphosphate. ATP + D-Fructose 6-phosphate <=> ADP + D-Fructose 1,6-bisphosphate (R00756, EC 2.7.1.11). Catalysed by 6-phosphofructokinase 1: pfkA (caldi_21160).
4. D-Fructose 1,6-bisphosphate <=> D-Glyceraldehyde 3-phosphate. D-Fructose 1,6-bisphosphate <=> Glycerone phosphate + D-Glyceraldehyde 3-phosphate (R01068, EC 4.1.2.13). Catalysed by fructose-bisphosphate aldolase, class II: caldi_00230.

Further reactions:
  2-Dehydro-3-deoxy-6-phospho-D-gluconate <=> D-Glyceraldehyde 3-phosphate + Pyruvate (R05605, EC 4.1.2.14). Catalysed by 2-dehydro-3-deoxyphosphogluconate aldolase / (4S)-4-hydroxy-2-oxoglutarate aldolase: caldi_18050.
  D-Ribose 5-phosphate <=> 5-Phospho-alpha-D-ribose 1-diphosphate. ATP + D-Ribose 5-phosphate <=> AMP + 5-Phospho-alpha-D-ribose 1-diphosphate (R01049, EC 2.7.6.1). Catalysed by ribose-phosphate pyrophosphokinase: caldi_31000.
  D-Glyceraldehyde => D-Glycerate. D-Glyceraldehyde + H2O + Oxidized ferredoxin <=> D-Glycerate + H+ + Reduced ferredoxin (R08571, EC 1.2.7.5). Catalysed by aldehyde:ferredoxin oxidoreductase: caldi_01580, caldi_02760, caldi_07370, caldi_17670, caldi_21710.
  D-Fructose 1,6-bisphosphate => D-Fructose 6-phosphate. D-Fructose 1,6-bisphosphate + H2O <=> D-Fructose 6-phosphate + Orthophosphate (R00762, EC 3.1.3.11). Catalysed by fructose-1,6-bisphosphatase II: caldi_28780.
  alpha-D-Glucose 6-phosphate <=> beta-D-Fructose 6-phosphate (R02740, EC 5.3.1.9). Catalysed by glucose-6-phosphate isomerase, archaeal: caldi_27610.
  D-Gluconic acid => 6-Phospho-D-gluconate. ATP + D-Gluconic acid <=> ADP + 6-Phospho-D-gluconate (R01737, EC 2.7.1.12). Catalysed by gluconokinase: caldi_02270.
  2-Keto-D-gluconic acid => 6-Phospho-2-dehydro-D-gluconate. ATP + 2-Keto-D-gluconic acid <=> ADP + 6-Phospho-2-dehydro-D-gluconate (R02658, EC 2.7.1.13). Catalysed by dehydrogluconokinase: caldi_18060.
  D-Ribose <=> D-Ribose 5-phosphate. ATP + D-Ribose <=> ADP + D-Ribose 5-phosphate (R01051, EC 2.7.1.15). Catalysed by ribokinase: rbsK_2 (caldi_34450), rbsK_1 (caldi_11910).
  alpha-D-Ribose 1-phosphate <=> D-Ribose 5-phosphate (R01057, EC 5.4.2.2, 5.4.2.7). Catalysed by phosphopentomutase: deoB (caldi_10430); phosphomannomutase / phosphoglucomutase: caldi_11840.
  2-Deoxy-D-ribose 1-phosphate <=> 2-Deoxy-D-ribose 5-phosphate (R02749, EC 5.4.2.7). Catalysed by phosphopentomutase: deoB.
  2-Deoxy-D-ribose 5-phosphate <=> D-Glyceraldehyde 3-phosphate. 2-Deoxy-D-ribose 5-phosphate <=> D-Glyceraldehyde 3-phosphate + Acetaldehyde (R01066, EC 4.1.2.4). Catalysed by deoxyribose-phosphate aldolase: deoC (caldi_08020).
  Deoxyribose <=> 2-Deoxy-D-ribose 5-phosphate. 2-Deoxy-D-ribose 5-phosphate + ADP <=> Deoxyribose + ATP (R02750, EC 2.7.1.15). Catalysed by ribokinase: rbsK_2, rbsK_1.

Modules complete in this genome:
  PRPP biosynthesis, ribose-5P => PRPP (M00005)
  Pentose phosphate pathway, non-oxidative phase, fructose-6P => ribose-5P (M00007)
